Regulation of leaf development

Organism: Oryza rufipogon
Source: Plant Reactome R-ORU-9627657; GO: leaf development (GO:0048366)

Inferred computationally, by protein orthology, from the curated rice pathway; names of forms and residue numbers follow that pathway's proteins.

Parent pathway: Vegetative structure development
Sub-pathways:
- Trans-zeatin biosynthesis

Members (sub-pathways included) (1): ORUFI09G10460